O-Antigen nucleotide sugar biosynthesis - Francisella persica
KEGG pathway fper00541
Organism: Francisella persica (Prokaryotes > Bacteria > other Gammaproteobacteria > Francisella)
Genes are placed on KEGG's reference pathway by orthology. The organism may not use every step.
Class: Metabolism > Glycan biosynthesis and metabolism

[dTDP-L-Rha biosynthesis, Glc-1P => dTDP-L-Rha (module M00793, complete in this genome)]
Step 1: D-Glucose 1-phosphate => dTDP-glucose. dTTP + D-Glucose 1-phosphate <=> Diphosphate + dTDP-glucose (R02328, EC 2.7.7.24). Catalysed by glucose-1-phosphate thymidylyltransferase: ACH24_00805.
Step 2: dTDP-glucose => dTDP-4-oxo-6-deoxy-D-glucose. dTDP-glucose <=> dTDP-4-oxo-6-deoxy-D-glucose + H2O (R06513, EC 4.2.1.46). Catalysed by dTDP-glucose 4,6-dehydratase: ACH24_00820.
Step 3: dTDP-4-oxo-6-deoxy-D-glucose <=> dTDP-4-dehydro-beta-L-rhamnose (R06514, EC 5.1.3.13). Catalysed by dTDP-4-dehydrorhamnose 3,5-epimerase: ACH24_00810.
Step 4: dTDP-4-dehydro-beta-L-rhamnose => dTDP-L-rhamnose. dTDP-L-rhamnose + NADP+ <=> dTDP-4-dehydro-beta-L-rhamnose + NADPH + H+ (R02777, EC 1.1.1.133). Catalysed by dTDP-4-dehydrorhamnose reductase: ACH24_00815.

[GDP-L-Fuc biosynthesis, GDP-Man => GDP-L-Fuc (module M01016, complete in this genome)]
Step 1: GDP-mannose => GDP-4-dehydro-6-deoxy-D-mannose. GDP-mannose <=> GDP-4-dehydro-6-deoxy-D-mannose + H2O (R00888, EC 4.2.1.47). Catalysed by GDPmannose 4,6-dehydratase: ACH24_00795.
Step 2: GDP-4-dehydro-6-deoxy-D-mannose => GDP-L-fucose. GDP-L-fucose + NADP+ <=> GDP-4-dehydro-6-deoxy-D-mannose + NADPH + H+ (R05692, EC 1.1.1.271). Catalysed by GDP-L-fucose synthase: ACH24_00800.

[CMP-Pse5Ac7Ac biosynthesis, UDP-GlcNAc => CMP-Pse5Ac7Ac (module M01007, partly present)]
Step 1: UDP-N-acetyl-alpha-D-glucosamine => UDP-2-acetamido-2,6-dideoxy-beta-L-arabino-hexos-4-ulose. UDP-N-acetyl-alpha-D-glucosamine <=> UDP-2-acetamido-2,6-dideoxy-beta-L-arabino-hexos-4-ulose + H2O (R09697, EC 4.2.1.115). Catalysed by UDP-N-acetylglucosamine 4,6-dehydratase: ACH24_00825.
Step 2: UDP-2-acetamido-2,6-dideoxy-beta-L-arabino-hexos-4-ulose => UDP-4-amino-4,6-dideoxy-N-acetyl-beta-L-altrosamine. Reaction R09825. No gene is listed for this step.
Step 3: UDP-4-amino-4,6-dideoxy-N-acetyl-beta-L-altrosamine => UDP-2,4-bis(acetamido)-2,4,6-trideoxy-beta-L-altropyranose. Reaction R09842. No gene is listed for this step.
Step 4: UDP-2,4-bis(acetamido)-2,4,6-trideoxy-beta-L-altropyranose => 2,4-Bis(acetamido)-2,4,6-trideoxy-beta-L-altropyranose. Reaction R09834. No gene is listed for this step.
Step 5: 2,4-Bis(acetamido)-2,4,6-trideoxy-beta-L-altropyranose => Pseudaminic acid. 2,4-Bis(acetamido)-2,4,6-trideoxy-beta-L-altropyranose + Phosphoenolpyruvate + H2O <=> Pseudaminic acid + Orthophosphate (R09841, EC 2.5.1.97). Catalysed by pseudaminic acid synthase: ACH24_00845.
Step 6: Pseudaminic acid => CMP-pseudaminic acid. Pseudaminic acid + CTP <=> CMP-pseudaminic acid + Diphosphate (R09843, EC 2.7.7.81). Catalysed by pseudaminic acid cytidylyltransferase: ACH24_00835.

[Further reactions]
* UDP-N-acetyl-alpha-D-glucosamine => UDP-2-acetamido-4-dehydro-2,6-dideoxyglucose. UDP-N-acetyl-alpha-D-glucosamine <=> UDP-2-acetamido-4-dehydro-2,6-dideoxyglucose + H2O (R10266, EC 4.2.1.135). Catalysed by UDP-N-acetylglucosamine 4,6-dehydratase: ACH24_00765.
* D-Mannose 1-phosphate <=> GDP-mannose. GTP + D-Mannose 1-phosphate <=> Diphosphate + GDP-mannose (R00885, EC 2.7.7.13). Catalysed by mannose-1-phosphate guanylyltransferase: ACH24_00790.
* D-Glucose 1-phosphate <=> UDP-glucose. UTP + D-Glucose 1-phosphate <=> Diphosphate + UDP-glucose (R00289, EC 2.7.7.9). Catalysed by UTP--glucose-1-phosphate uridylyltransferase: ACH24_02385.
* N-Acetyl-alpha-D-glucosamine 1-phosphate => UDP-N-acetyl-alpha-D-glucosamine. UTP + N-Acetyl-alpha-D-glucosamine 1-phosphate <=> Diphosphate + UDP-N-acetyl-alpha-D-glucosamine (R00416, EC 2.7.7.23). Catalysed by bifunctional UDP-N-acetylglucosamine pyrophosphorylase / glucosamine-1-phosphate N-acetyltransferase: glmU (ACH24_01410).

[Other genes on the map]
* ACH24_04100: UDP-galactose-4-epimerase [K01784; EC 5.1.3.2]
* ACH24_04755: mannose-6-phosphate isomerase [K01809; EC 5.3.1.8]
* ACH24_00930: phosphomannomutase [K01840; EC 5.4.2.8]

[Modules complete in this genome]
* CMP-KDO biosynthesis, ribulose-5P => CMP-KDO (M00063)
* dTDP-L-Rha biosynthesis, Glc-1P => dTDP-L-Rha (M00793)
* GDP-L-Fuc biosynthesis, GDP-Man => GDP-L-Fuc (M01016)
